One subsystem of EMBL GEMs Candidatus Kinetoplastibacterium blastocrithidii ex Strigomonas culicis, a genome-scale metabolic model of Candidatus Kinetoplastibacterium blastocrithidii ex Strigomonas culicis: 10 reactions and 6 genes.
The model file names no subsystems; reactions are grouped by the subsystem or pathway that their identifiers have in BiGG, VMH, KEGG or MetaCyc, so a group may be only a fragment of its pathway.

reaction | equation | compartment | EC | gene rule | PMID
Formate-tetrahydrofolate ligase | ATP + Formate + 5,6,7,8-Tetrahydrofolate -> 10-Formyltetrahydrofolate + ADP + Phosphate | cytosol | 6.3.4.3 | WP_015237980.1 | -
Methenyltetrahydrofolate cyclohydrolase | H2O + 5,10-Methenyltetrahydrofolate <-> 10-Formyltetrahydrofolate + H+ | cytosol | 3.5.4.9 | WP_015237980.1 | -
Glycolaldehyde dehydrogenase | Glycolaldehyde + H2O + NAD+ -> Glycolate + 2 H+ + NADH | cytosol | 1.2.1.21 | - | -
2-amino-4-hydroxy-6-hydroxymethyldihydropteridine diphosphokinase | ATP + 2 Amino 4 hydroxy 6 hydroxymethyl 7 8 dihydropteridine -> AMP + H+ + 2 Amino 4 hydroxy 6 hydroxymethyl 7 8 dihydropteridine diphosphate | cytosol | - | WP_015390062.1 | -
Dihydropteroate synthase | 4-Aminobenzoate + 2 Amino 4 hydroxy 6 hydroxymethyl 7 8 dihydropteridine diphosphate -> Dihydropteroate + Diphosphate | cytosol | 2.5.1.15 | WP_015389974.1 or WP_015390062.1 | -
Methylenetetrahydrofolate dehydrogenase (NADP) | 5,10-Methylenetetrahydrofolate + NADP+ <-> 5,10-Methenyltetrahydrofolate + NADPH | cytosol | 1.5.1.5 | WP_015237980.1 | -
Tetrahydrofolate aminomethyltransferase | H2O + 5,10-Methenyltetrahydrofolate -> 5-Formyltetrahydrofolate + H+ | cytosol | 2.1.2.10 | WP_015390075.1 | -
5 formethyltetrahydrofolate cyclo ligase | 5-Formyltetrahydrofolate + ATP -> ADP + 5,10-Methenyltetrahydrofolate + Phosphate | cytosol | 6.3.3.2 | WP_015237653.1 | -
Dihydrofolate reductase | 7,8-Dihydrofolate + NADP+ <-> NADPH + Folate | cytosol | - | WP_015237813.1 | -
Folate reductase | NADPH + Folate -> 7,8-Dihydrofolate + NADP+ | cytosol | 1.5.1.3 | WP_015237813.1 | -

Genes: WP_015237813.1, WP_015389974.1, WP_015390062.1, WP_015237653.1, WP_015237980.1, WP_015390075.1

Subsystem: Folate Metabolism